Protein homeostasis > ubiquitin-proteasome system > membrane-associated protein degradation > ER-associated protein degradation (ERAD) > substrate processing > ubiquitin-binding adaptor (UFD3)
Lactuca sativa, MapMan bin assignment (PLAZA 5.0)

Identifier: 19.2.4.2.3.2
Parent bin: Protein homeostasis > ubiquitin-proteasome system > membrane-associated protein degradation > ER-associated protein degradation (ERAD) > substrate processing

Genes assigned to this bin (2):
- Lsat_1_v5_gn_9_109321
- Lsat_1_v5_gn_9_93780
